Arginine and proline metabolism in Desulfovibrio piger ATCC 29098
Subsystem of AGORA2 Desulfovibrio piger ATCC 29098, a genome-scale metabolic model of Desulfovibrio piger ATCC 29098, version 2.01. It holds 14 reactions and 17 genes.

1. acetylglutamate kinase, EC 2.7.2.8
   N-acetyl-L-glutamate(2-) + ATP => N-acetyl-L-gamma-glutamyl phosphate(3-) + ADP  (cytosol)
   Genes: 411464.8.1647_19_1.peg
   MetaNetX MNXR382

2. N-acetylornithine carbamoyltransferase, EC 2.1.3.9
   N(2)-acetyl-L-ornithine + Carbamoyl phosphate => N-Acetyl-L-citrulline + phosphate  (cytosol)
   Genes: 411464.8.peg.110 or 411464.8.peg.386 or 411464.8.peg.86
   MetaNetX MNXR8742

3. acetylornithine transaminase, EC 2.6.1.11
   N(2)-acetyl-L-ornithine + 2-Oxoglutarate <=> 2-acetamido-5-oxopentanoate + L-glutamate  (cytosol)
   Genes: 411464.8.324_7.peg
   MetaNetX MNXR30610

4. glutamate 5-kinase, EC 2.7.2.11
   ATP + L-glutamate => ADP + L-Glutamate 5-phosphate  (cytosol)
   Genes: 411464.8.1551.peg
   MetaNetX MNXR32778

5. Glutamate-5-semialdehyde dehydrogenase, reversible, EC 1.2.1.41
   L-Glutamate 5-phosphate + H+ + NADPH <=> L-Glutamate 5-semialdehyde + NADP+ + phosphate  (cytosol)
   Genes: 411464.8.1982.peg
   MetaNetX MNXR2454

6. arginine decarboxylase, EC 4.1.1.19
   L-arginine + H+ => agmatinium(2+) + CO2  (cytosol)
   Genes: 411464.8.peg.1908
   MetaNetX MNXR778

7. agmatinase, EC 3.5.3.11
   agmatinium(2+) + H2O => Putrescine + Urea  (cytosol)
   Genes: 411464.8.peg.2185
   MetaNetX MNXR558

8. urease, EC 3.5.1.5
   H2O + 2 H+ + Urea => CO2 + 2 Ammonium  (cytosol)
   MetaNetX MNXR84402

9. L-Erythro-4-Hydroxyglutamate:2-Oxoglutarate Aminotransferase, EC 2.6.1.1
   2-Oxoglutarate + erythro-4-hydroxy-L-glutamate(1-) => 4-hydroxy-2-oxoglutarate(2-) + L-glutamate  (cytosol)
   Genes: 411464.8.peg.1120 or 411464.8.peg.1415 or 411464.8.peg.2118 or 411464.8.peg.2163 or 411464.8.peg.800
   MetaNetX MNXR33771

10. 5-Methylthioribose-1-Phosphate Isomerase, EC 5.3.1.23
   5-Methylthio-5-deoxy-D-ribose 1-phosphate <=> 5-Methylthio-5-deoxy-D-ribulose 1-phosphate  (cytosol)
   Genes: 411464.8.peg.1416
   Rhea 19992; KEGG R04420; MetaNetX MNXR101759

11. L-ProlineNADP+ 5-oxidoreductase, EC 1.5.1.2
   NADP+ + L-proline <=> 1-Pyrroline-5-carboxylate + 2 H+ + NADPH  (cytosol)
   Genes: 411464.8.peg.2448
   MetaNetX MNXR7299

12. L-ProlineNAD+ 5-Oxidoreductase, EC 1.5.1.2, 1.5.99.8
   NAD+ + L-proline => 1-Pyrroline-5-carboxylate + 2 H+ + NADH  (cytosol)
   Genes: 411464.8.peg.2448
   Rhea 14108; KEGG R01248; MetaNetX MNXR102303

13. Spermidine acetyltransferase, EC 2.3.1.57
   Acetyl-CoA + Spermidine => N(1)-acetylspermidinium(2+) + CoA + H+  (cytosol)
   Genes: 411464.8.peg.2443
   MetaNetX MNXR104491

14. Spermidine acetyltransferase (N8), EC 2.3.1.57, 2.6.1.29
   Acetyl-CoA + Spermidine => CoA + H+ + N(8)-acetylspermidinium(2+)  (cytosol)
   Genes: 411464.8.peg.2443
   MetaNetX MNXR104492

Genes: 411464.8.1647_19_1.peg, 411464.8.peg.110, 411464.8.peg.386, 411464.8.peg.86, 411464.8.324_7.peg, 411464.8.peg.2185, 411464.8.peg.1908, 411464.8.peg.1120, 411464.8.peg.1415, 411464.8.peg.2118, 411464.8.peg.2163, 411464.8.peg.800, 411464.8.1982.peg, 411464.8.1551.peg, 411464.8.peg.1416, 411464.8.peg.2448, 411464.8.peg.2443